Cellular respiration > oxidative phosphorylation > NADH dehydrogenase complex > module P (proton translocation) > component ND6/NQO10
Magnolia biondii, MapMan bin assignment (PLAZA 5.0)

Identifier: 2.4.1.3.7
Parent bin: Cellular respiration > oxidative phosphorylation > NADH dehydrogenase complex > module P (proton translocation)

Genes assigned to this bin (1):
- MBI05_g05356_MAGBIO
